Purine biosynthesis in Cohaesibacter ES.047

Genome GCF_900215505.1 (Alphaproteobacteria); 17 of 20 orthologous groups present.

- PurF, Glutamine phosphoribosylpyrophosphate amidotransferase (COG0034; EC 2.4.2.14): CPH65_RS20745 (WP_244574470.1, 521 aa)
- PurD, Phosphoribosylamine-glycine ligase (COG0151; EC 6.3.4.13): CPH65_RS13880 (WP_096174075.1, 436 aa)
- PurN, Folate-dependent phosphoribosylglycinamide formyltransferase (COG0299; EC 2.1.2.2): CPH65_RS20555 (WP_096175570.1, 218 aa)
- PurU, Formyltetrahydrofolate hydrolase (COG0788; EC 3.5.1.10): CPH65_RS07880 (WP_096172980.1, 294 aa)
- PurL1, Phosphoribosylformylglycinamidine (FGAM) synthase, synthetase domain (COG0046; EC 6.3.5.3): CPH65_RS22645 (WP_096175969.1, 734 aa)
- PurL2, Phosphoribosylformylglycinamidine (FGAM) synthase, glutamine amidotransferase domain (COG0047; EC 6.3.5.3): CPH65_RS22640 (WP_096175968.1, 229 aa)
- PurS, Phosphoribosylformylglycinamidine (FGAM) synthase, PurS subunit (COG1828; EC 6.3.5.3): CPH65_RS22635 (WP_096175967.1, 79 aa)
- PurM, Phosphoribosylaminoimidazole (AIR) synthetase (COG0150; EC 6.3.3.1): CPH65_RS20550 (WP_096175569.1, 363 aa)
- PurK, Phosphoribosylaminoimidazole carboxylase (NCAIR synthetase) (COG0026; EC 6.3.4.18): CPH65_RS05695 (WP_096172533.1, 360 aa)
- PurE, Phosphoribosylcarboxyaminoimidazole (NCAIR) mutase (COG0041; EC 5.4.99.18): CPH65_RS05700 (WP_096176258.1, 165 aa)
- PurC, Phosphoribosylaminoimidazole-succinocarboxamide (SAICAR) synthase (COG0152; EC 6.3.2.6): CPH65_RS22630 (WP_096175966.1, 254 aa)
- PurB, Adenylosuccinate lyase (COG0015; EC 4.3.2.2): CPH65_RS22610 (WP_096175962.1, 442 aa)
- PurH, Phosphoribosylaminoimidazolecarboxamide formyltransferase (AICAR transformylase) (COG0138; EC 2.1.2.3): CPH65_RS04020 (WP_096172234.1, 537 aa)
- PurA, Adenylosuccinate synthase (COG0104; EC 6.3.4.4): CPH65_RS05955 (WP_096172597.1, 431 aa)
- GuaB, IMP dehydrogenase/GMP reductase (COG0516; EC 1.1.1.205): CPH65_RS20930 (WP_096175637.1, 499 aa)
- GuaA1, GMP synthase, glutamine amidotransferase domain (COG0518; EC 6.3.5.2): CPH65_RS01655 (WP_096171851.1, 257 aa), CPH65_RS03745 (WP_096172191.1, 242 aa), CPH65_RS20905 (WP_096175632.1, 515 aa)
- GuaA2, GMP synthase, PP-ATPase domain/subunit (COG0519; EC 6.3.5.2): CPH65_RS20905 (WP_096175632.1, 515 aa)
Not found in this genome: PurT (COG0027), PurP (COG1759), PurO (COG3363)
